Cysteine biosynthesis in Piscinibacter XHJ-5

Genome GCF_029855045.1 (Betaproteobacteria); 6 of 8 orthologous groups present.

- CysN, Sulfate adenylyltransferase large subunit (COG2895; EC 2.7.7.4): P7V53_RS07735 (WP_280154904.1, 430 aa)
- CysH, Phosphoadenylyl sulfate (PAPS) reductase (COG0175; EC 1.8.4.8): P7V53_RS07740 (WP_280154905.1, 319 aa), P7V53_RS07745 (WP_280154906.1, 249 aa)
- CysJ, Sulfite reductase alpha subunit (flavoprotein) (COG0369; EC 1.8.1.2): P7V53_RS05565 (WP_280154487.1, 438 aa)
- CysI, Sulfite reductase beta subunit (hemoprotein) (COG0155; EC 1.8.1.2): P7V53_RS07755 (WP_280154908.1, 566 aa)
- CysE, Serine acetyltransferase (COG1045; EC 2.3.1.30): P7V53_RS17395 (WP_280150710.1, 255 aa), P7V53_RS22155 (WP_280151679.1, 275 aa), P7V53_RS24165 (WP_280152047.1, 304 aa), P7V53_RS27845 (WP_280152737.1, 175 aa)
- CysK, Cysteine synthase (COG0031; EC 2.5.1.47): P7V53_RS01430 (WP_280153698.1, 306 aa), P7V53_RS22865 (WP_280151813.1, 284 aa), P7V53_RS23920 (WP_280152001.1, 505 aa), P7V53_RS26935 (WP_280156628.1, 300 aa), P7V53_RS31360 (WP_280153404.1, 458 aa)
Not found in this genome: MET3 (COG2046), CysC (COG0529)
